Pathway: Folate transport and metabolism - Glaesserella sp. 15-184
KEGG pathway gle04981
Organism: Glaesserella sp. 15-184 (Prokaryotes > Bacteria > other Gammaproteobacteria > Glaesserella)
Derived from the reference map by orthology, which does not show that the pathway is active here.
Only part of this genome's gene assignments is listed here.
Class: Organismal Systems > Digestive system

Genes:
CJD39_02345: dihydrofolate reductase [K00287; EC 1.5.1.3]
CJD39_04795: methionine synthase [K00548; EC 2.1.1.13]
CJD39_05750: thymidylate synthase [K00560; EC 2.1.1.45]
glyA (CJD39_03735): serine hydroxymethyltransferase [K00600; EC 2.1.2.1]
CJD39_07230: 5-formyltetrahydrofolate cyclo-ligase [K01934; EC 6.3.3.2]
